Organism: Nostocoides australiense Ben110. Proteins placed by automatic annotation (unreviewed entries).

Sub-pathway: NH(3) and pyruvate from L-alanine
Step 1 of 1: alanine dehydrogenase (EC 1.4.1.1). Genes: ald (BN11_2610025, W6JXB0)
  L-alanine + NAD(+) + H2O = pyruvate + NH4(+) + NADH + H(+) [RHEA:18405]

Pathway: L-alanine degradation via dehydrogenase pathway (amino-acid degradation) in Nostocoides australiense Ben110.
